Pathway: Carotenoid biosynthesis - Azorhizobium caulinodans
KEGG pathway azc00906
Organism: Azorhizobium caulinodans (Prokaryotes > Bacteria > Alphaproteobacteria > Azorhizobium)
Projected from a reference pathway through KEGG orthologs, so not all of it need apply to this organism.
Class: Metabolism > Metabolism of terpenoids and polyketides

## Reactions
* Geranylgeranyl diphosphate => Prephytoene diphosphate. 2 Geranylgeranyl diphosphate <=> Diphosphate + Prephytoene diphosphate (R02065, EC 2.5.1.32). Catalysed by 15-cis-phytoene synthase: AZC_2891.
* Prephytoene diphosphate => 15-cis-Phytoene. Prephytoene diphosphate <=> Diphosphate + 15-cis-Phytoene (R04218, EC 2.5.1.32). Catalysed by 15-cis-phytoene synthase: AZC_2891.
* Prephytoene diphosphate => 15-cis-Phytoene. Prephytoene diphosphate <=> all-trans-Phytoene + Diphosphate (R07270, EC 2.5.1.32). Catalysed by 15-cis-phytoene synthase: AZC_2891.
